Cell cycle organisation > DNA replication > maturation > ribonuclease H2 complex
Medicago truncatula, MapMan bin assignment (PLAZA 5.0)

Identifier: 13.2.4.1
Parent bin: Cell cycle organisation > DNA replication > maturation
Child terms with annotated genes: Cell cycle organisation > DNA replication > maturation > ribonuclease H2 complex > subunit A (1)

Cell cycle organisation > DNA replication > maturation > ribonuclease H2 complex > subunit A (1):
- Medtr1g111980
